Pathway: Sulfur relay system - Coprinopsis cinerea (gray shag)
KEGG pathway cci04122
Organism: Coprinopsis cinerea (gray shag) (Eukaryotes > Fungi > Basidiomycetes > Agaricomycetes)
Derived from the reference map by orthology, which does not show that the pathway is active here.
Class: Genetic Information Processing > Folding, sorting and degradation

Interactions and regulation (reference wiring, genes placed by orthology)
* Key: -> activation, -| inhibition, => induced expression, =| repressed expression, --- binding, -+- dissociation, ..> indirect effect, -/- lost interaction, ... state change.
* CC1G_01108 [iscS] -> CC1G_08652 [TST]
* CC1G_08652 [TST] -> CC1G_10923 [MOCS3]
* CC1G_09935 [CTU1] -> CC1G_14393 [CTU2]
* CC1G_01108 [iscS] -> CC1G_10923 [MOCS3]
* CC1G_11440 [URM1] -> CC1G_10923 [MOCS3]; CC1G_07749 [AHP1]
* CC1G_13486 [MOCS2B] --- CC1G_10923 [MOCS3]; CC1G_14412 [MOCS2A]

Genes
* CC1G_01108: cysteine desulfurase NFS1 [K04487; EC 2.8.1.7]
* CC1G_08652: thiosulfate sulfurtransferase [K01011; EC 2.8.1.1, 2.8.1.2]
* CC1G_11440: hypothetical protein [K12161]
* CC1G_10923: molybdenum cofactor synthesis 3 [K11996; EC 2.7.7.80, 2.8.1.11]
* CC1G_09935: mitochondrial protein [K14168; EC 2.7.7.-]
* CC1G_14393: hypothetical protein [K14169]
* CC1G_07749: thioredoxin-dependent peroxidase [K14171; EC 1.11.1.24]
* CC1G_14412: hypothetical protein [K21232]
* CC1G_13486: molybdenum cofactor synthesis 2 [K03635; EC 2.8.1.12]
* CC1G_13713: molybdenum cofactor synthesis-step 1 protein isoform 2 [K03639; EC 4.1.99.22]
